Subunit: FAM184A
Organism: Homo sapiens

Predicted complexes listed under this subunit:
FAM184A, DNAJC27 [hu.MAP3]
FAM184A, FAIM, DNAJC27 [hu.MAP3]
CDR2, C4orf46, FAM184A [hu.MAP3]
FAM184A, LRRC61, DNAJC27 [hu.MAP3]
IGSF3, CDR2, C4orf46, FAM184A [hu.MAP3]
FAM184A, LRRC61, FAIM, DNAJC27 [hu.MAP3]
FAM184A, LRRC61, PLEKHA1, DNAJC27 [hu.MAP3]